Organism: Dioscorea dumetorum
Source: MapMan bin assignment (PLAZA 5.0)

Genes assigned to this bin (10):
DDU747G0001, DDU643G0085, DDU197G0008, DDU125G0040, DDU125G0002, DDU747G0004, DDU688G0012, DDU125G0042, DDU581G0026, DDU643G0021

MapMan bin: Photosynthesis > photophosphorylation > photosystem II > PS-II complex > reaction center complex > component D1/PsbA
Identifier: 1.1.1.2.1.1
Parent bin: Photosynthesis > photophosphorylation > photosystem II > PS-II complex > reaction center complex
